One subsystem of Path2Models BMID000000141642, a genome-scale metabolic model of Naegleria gruberi strain NEG-M: 13 reactions and 17 genes.
The model assigns no subsystems; reactions are grouped by the KEGG pathway of their KEGG reaction, so a group may be only a fragment of its pathway. Arrows are two-way because the pipeline did not curate directions.

- 2 H2O + MNXM9313 <-> 2 D-mannopyranose + MNXM7900 in the intracellular. R05984_c (EC 3.2.1.114), encoded by NAEGRDRAFT_57722.
- 4 H2O + MNXM6479 <-> 4 D-mannopyranose + MNXM9328 in the intracellular. R05982_c (EC 3.2.1.113), encoded by NAEGRDRAFT_30575 or NAEGRDRAFT_33949 or NAEGRDRAFT_78305.
- UDP + MNXM9313 <-> UDP-N-acetyl-alpha-D-glucosamine(2-) + MNXM9328 in the intracellular. R05983_c (EC 2.4.1.101), encoded by NAEGRDRAFT_28878.
- H(+) + UDP + N,N'-Diacetylchitobiosyldiphosphodolichol <-> UDP-N-acetyl-alpha-D-glucosamine(2-) + N-Acetyl-D-glucosaminyldiphosphodolichol in the intracellular. UDP-N-acetyl-D-glucosamine:N-acetyl-D-glucosaminyl diphosphodolichol N-acetyl-D-glucosaminyltransferase (EC 2.4.1.141), encoded by NAEGRDRAFT_34380 or NAEGRDRAFT_29722.
- H2O + MNXM6479 <-> D-mannopyranose + MNXM7899 in the intracellular. alpha 1,2-mannosyloligosaccharide alpha-D-mannohydrolase (EC 3.2.1.113), encoded by NAEGRDRAFT_30575 or NAEGRDRAFT_33949 or NAEGRDRAFT_78305.
- Dolichyl diphosphate + MNXM9288 <-> Protein asparagine + MNXM9308 in the intracellular. R05976_c (EC 2.4.99.18), encoded by NAEGRDRAFT_82281 or NAEGRDRAFT_67330 or NAEGRDRAFT_78171 or NAEGRDRAFT_78192 or NAEGRDRAFT_80524.
- Dolichyl phosphate + MNXM9273 <-> Dolichyl phosphate D-mannose + MNXM9265 in the intracellular. MNXR36298_i (EC 2.4.1.260), encoded by NAEGRDRAFT_29294.
- Dolichyl phosphate D-mannose + MNXM9273 <-> (alpha-D-Mannosyl)8-beta-D-mannosyl-diacetylchitobiosyldiphosphodolichol + Dolichyl phosphate in the intracellular. R06261_c (EC 2.4.1.261), encoded by NAEGRDRAFT_79082.
- GDP-alpha-D-mannose + MNXM9326 <-> GDP(2-) + (alpha-D-Mannosyl)4-beta-D-mannosyl-diacetylchitobiosyldiphosphodolichol in the intracellular. glycosyl transferase family 1 protein (EC 2.4.1.131), encoded by NAEGRDRAFT_35674.
- GDP(2-) + alpha-D-Mannosyl-beta-D-mannosyl-diacetylchitobiosyldiphosphodolichol <-> beta-D-Mannosyldiacetylchitobiosyldiphosphodolichol + GDP-alpha-D-mannose in the intracellular. GDPmannose:glycolipid 1,3-alpha-D-mannosyltransferase (EC 2.4.1.132), encoded by NAEGRDRAFT_32499.
- GDP(2-) + beta-D-Mannosyldiacetylchitobiosyldiphosphodolichol <-> N,N'-Diacetylchitobiosyldiphosphodolichol + GDP-alpha-D-mannose in the intracellular. GDPmannose:chitobiosyldiphosphodolichol beta-D-mannosyltransferase (EC 2.4.1.142), encoded by NAEGRDRAFT_1813.
- GDP-alpha-D-mannose + MNXM9296 <-> GDP(2-) + MNXM9326 in the intracellular. GDP-mannose:glycolipid 1,2-alpha-D-mannosyltransferase (EC 2.4.1.131), encoded by NAEGRDRAFT_35674.
- GDP(2-) + MNXM9296 <-> alpha-D-Mannosyl-beta-D-mannosyl-diacetylchitobiosyldiphosphodolichol + GDP-alpha-D-mannose in the intracellular. GDP-D-mannose:D-Man-alpha-(1->3)-D-Man-beta-(1->4)-D-GlcNAc-beta-(1->4)-D-GlcNAc-diphosphodolichol alpha-6-mannosyltransferase (EC 2.4.1.257), encoded by NAEGRDRAFT_32499.

Genes: NAEGRDRAFT_34380, NAEGRDRAFT_29722, NAEGRDRAFT_29294, NAEGRDRAFT_57722, NAEGRDRAFT_30575, NAEGRDRAFT_33949, NAEGRDRAFT_78305, NAEGRDRAFT_35674, NAEGRDRAFT_82281, NAEGRDRAFT_67330, NAEGRDRAFT_78171, NAEGRDRAFT_78192, NAEGRDRAFT_80524, NAEGRDRAFT_32499, NAEGRDRAFT_1813, NAEGRDRAFT_79082, NAEGRDRAFT_28878

Subsystem: Various types of N-glycan biosynthesis